A KEGG organism pathway
Organism: Clostridium beijerinckii NCIMB 8052 (Prokaryotes > Bacteria > Clostridia > Clostridium)
Genes are placed on KEGG's reference pathway by orthology. The organism may not use every step.

## Reactions
* Ubiquinone + NADH + H+ => Ubiquinol + NAD+. Ubiquinone + NADH + H+ + 4 H+ <=> Ubiquinol + NAD+ + 4 H+ (R11945, EC 7.1.1.2). Catalysed by NADH-quinone oxidoreductase subunit A: Cbei_2996; NADH-quinone oxidoreductase subunit B: Cbei_2995; NADH-quinone oxidoreductase subunit C: Cbei_2994; NADH-quinone oxidoreductase subunit D: Cbei_2993; NADH-quinone oxidoreductase subunit E: Cbei_4112; NADH-quinone oxidoreductase subunit F: Cbei_4111; NADH-quinone oxidoreductase subunit G: Cbei_4110; NADH-quinone oxidoreductase subunit H: Cbei_2992; NADH-quinone oxidoreductase subunit I: Cbei_2991; NADH-quinone oxidoreductase subunit K: Cbei_2989; NADH-quinone oxidoreductase subunit L: Cbei_2988; NADH-quinone oxidoreductase subunit M: Cbei_2987; NADH-quinone oxidoreductase subunit N: Cbei_2986.

## Other genes on the map
* Cbei_0416: ATP synthase F1, alpha subunit [K02111; EC 7.1.2.2, 7.2.2.1]
* Cbei_0418: ATP synthase F1, beta subunit [K02112; EC 7.1.2.2, 7.2.2.1]
* Cbei_0417: ATP synthase F1, gamma subunit [K02115]
* Cbei_0415: ATP synthase F1, delta subunit [K02113]
* Cbei_0419: ATP synthase F1, epsilon subunit [K02114]
* Cbei_0412: ATP synthase F0, A subunit [K02108]
* Cbei_0414: ATP synthase F0, B subunit [K02109]
* Cbei_0413: ATP synthase F0, C subunit [K02110]
* Cbei_4245: Inorganic diphosphatase [K15986; EC 3.6.1.1]
* Cbei_2419: Polyphosphate kinase [K00937; EC 2.7.4.1]

This pathway is Oxidative phosphorylation - Clostridium beijerinckii NCIMB 8052.
KEGG pathway cbe00190
Class: Metabolism > Energy metabolism

## Modules complete in this genome
* F-type ATPase, prokaryotes and chloroplasts (M00157)
